Organism: Wallemia mellicola CBS 633.66. Proteins placed by automatic annotation (unreviewed entries).

Other members. Genes: WALSEDRAFT_61309 (I4Y7A3), WALSEDRAFT_69954 (I4Y887), WALSEDRAFT_47548 (I4Y915), WALSEDRAFT_69515 (I4YA50), WALSEDRAFT_32711 (I4YBA4), WALSEDRAFT_32658 (I4YBY1), WALSEDRAFT_32362 (I4YCU0), WALSEDRAFT_32458 (I4YD87), WALSEDRAFT_60038 (I4YEH0), WALSEDRAFT_27573 (I4YFW6), WALSEDRAFT_59757 (I4YGH6), WALSEDRAFT_59128 (I4YJN4), WALSEDRAFT_26942 (I4YJX8)

Pathway: protein ubiquitination (protein modification) in Wallemia mellicola CBS 633.66.
